L-tryptophan biosynthesis in Coleophoma crateriformis

Class: Amino-acid biosynthesis. Proteins placed by automatic annotation (unreviewed entries).

Sub-pathway: L-tryptophan from chorismate
Step 4 of 5: indole-3-glycerol-phosphate synthase (EC 4.1.1.48); phosphoribosylanthranilate isomerase (EC 5.3.1.24); anthranilate synthase (EC 4.1.3.27). Genes: BP5796_09061 (A0A3D8R3L1)
  1-(2-carboxyphenylamino)-1-deoxy-D-ribulose 5-phosphate + H(+) = (1S,2R)-1-C-(indol-3-yl)glycerol 3-phosphate + CO2 + H2O [RHEA:23476]
  N-(5-phospho-beta-D-ribosyl)anthranilate = 1-(2-carboxyphenylamino)-1-deoxy-D-ribulose 5-phosphate [RHEA:21540]
  chorismate + L-glutamine = anthranilate + pyruvate + L-glutamate + H(+) [RHEA:21732]
Step 5 of 5: tryptophan synthase (EC 4.2.1.20). Genes: BP5796_06496 (A0A3D8RNU2)
  (1S,2R)-1-C-(indol-3-yl)glycerol 3-phosphate + L-serine = D-glyceraldehyde 3-phosphate + L-tryptophan + H2O [RHEA:10532]

Not placed at a step:
Other members. Genes: BP5796_11069 (A0A3D8QLX1)
